Lipid IV(A) biosynthesis in Roseateles toxinivorans

Class: Glycolipid biosynthesis. Proteins placed by automatic annotation (unreviewed entries).

Sub-pathway: lipid IV(A) from (3R)-3-hydroxytetradecanoyl-[acyl-carrier-protein] and UDP-N-acetyl-alpha-D-glucosamine
Step 1 of 6: acyl-[acyl-carrier-protein]--UDP-N-acetylglucosamine O-acyltransferase (EC 2.3.1.129). Genes: lpxA (DES47_101279, A0A4R6QT28)
  a (3R)-hydroxyacyl-[ACP] + UDP-N-acetyl-alpha-D-glucosamine = a UDP-3-O-[(3R)-3-hydroxyacyl]-N-acetyl-alpha-D-glucosamine + holo-[ACP] [RHEA:67812]
Step 2 of 6: UDP-3-O-acyl-N-acetylglucosamine deacetylase (EC 3.5.1.108). Genes: lpxC (DES47_105451, A0A4R6QMH1)
  a UDP-3-O-[(3R)-3-hydroxyacyl]-N-acetyl-alpha-D-glucosamine + H2O = a UDP-3-O-[(3R)-3-hydroxyacyl]-alpha-D-glucosamine + acetate [RHEA:67816]
Step 4 of 6: UDP-2,3-diacylglucosamine diphosphatase (EC 3.6.1.54). Genes: lpxH (DES47_101499, A0A4R6QSX1)
  UDP-2-N,3-O-bis[(3R)-3-hydroxytetradecanoyl]-alpha-D-glucosamine + H2O = 2-N,3-O-bis[(3R)-3-hydroxytetradecanoyl]-alpha-D-glucosaminyl 1-phosphate + UMP + 2 H(+) [RHEA:25213]
Step 6 of 6: tetraacyldisaccharide 4'-kinase (EC 2.7.1.130). Genes: lpxK (DES47_101473, A0A4R6QUQ4)
  a lipid A disaccharide + ATP = a lipid IVA + ADP + H(+) [RHEA:67840]
